Pseudomonas marginalis MGMM3
============================

Carbohydrate-active enzymes of this genome, by CAZy family (locus or protein name [GenBank protein]).
Taxonomy ID: 298
Lineage: cellular organisms; Bacteria; Pseudomonadati; Pseudomonadota; Gammaproteobacteria; Pseudomonadales; Pseudomonadaceae; Pseudomonas; Pseudomonas fluorescens group
Glycoside Hydrolases (GH) in 42 proteins; GlycosylTransferases (GT) in 51 proteins; Polysaccharide Lyases (PL) in 4 proteins; Carbohydrate Esterases (CE) in 4 proteins; Auxiliary Activitys (AA) in 2 proteins; Carbohydrate-Binding Modules (CBM) in 11 proteins

GH3 (4): QGQ83_12175 [WGT30529.1]; QGQ83_22365 [WGT26400.1]; QGQ83_27930 (BglX) [WGT27459.1]; QGQ83_13355 (NagZ) [WGT30754.1]
GH13 (5): QGQ83_23560 (TreS) [WGT26625.1]; QGQ83_30320 (TreC) [WGT27911.1]; QGQ83_21640 [WGT26262.1]; QGQ83_21635 (TreS) [WGT26261.1]; QGQ83_04950 [WGT29159.1]
GH13+CBM20 (1): QGQ83_04580 [WGT29089.1]
GH15 (1): QGQ83_22940 [WGT26507.1]
GH17 (1): QGQ83_14985 [WGT31057.1]
GH17+GT2 (1): QGQ83_08580 [WGT29846.1]
GH19 (1): QGQ83_24290 [WGT26760.1]
GH23 (5): QGQ83_30300 (MltF) [WGT27907.1]; QGQ83_21080 [WGT26151.1]; QGQ83_09210 [WGT29965.1]; QGQ83_08810 [WGT29889.1]; QGQ83_28660 [WGT27599.1]
GH23+CBM50+CBM50 (1): QGQ83_17095 [WGT25390.1]
GH28 (1): QGQ83_31970 [WGT28224.1]
GH33 (1): QGQ83_16210 [WGT25217.1]
GH39 (1): QGQ83_23010 [WGT26521.1]
GH50 (1): QGQ83_17375 [WGT25441.1]
GH68 (1): QGQ83_32120 [WGT28253.1]
GH73 (1): QGQ83_26360 (FlgJ) [WGT27152.1]
GH77 (1): QGQ83_04955 (MalQ) [WGT29160.1]
GH102 (1): QGQ83_13260 [WGT30736.1]
GH103 (2): QGQ83_14115 (MltB) [WGT30898.1]; QGQ83_14150 [WGT30904.1]
GH186 (3): QGQ83_24400 [WGT26781.1]; QGQ83_00515 [WGT28338.1]; QGQ83_22360 [WGT31399.1]
GHnc (5): QGQ83_20355 [WGT26013.1]; QGQ83_18645 [WGT25682.1]; QGQ83_25710 [WGT27031.1]; QGQ83_19955 (MltG) [WGT25936.1]; QGQ83_14120 [WGT30899.1]
GT2 (11): QGQ83_24630 (Alg8) [WGT26826.1]; QGQ83_04920 [WGT29153.1]; QGQ83_20520 [WGT26046.1]; QGQ83_11910 (PgaC) [WGT30479.1]; QGQ83_16575 (ArnC) [WGT25289.1]; QGQ83_17685 [WGT25502.1]; QGQ83_22990 [WGT26517.1]; QGQ83_22385 [WGT26404.1]; QGQ83_20755 [WGT26092.1]; QGQ83_25950 (fragment) [WGT27073.1]; QGQ83_14335 [WGT30939.1]
GT4 (12): QGQ83_19255 [WGT25801.1]; QGQ83_19170 [WGT25784.1]; QGQ83_23020 [WGT26523.1]; QGQ83_19195 [WGT25789.1]; QGQ83_20710 [WGT26083.1]; QGQ83_20745 [WGT26090.1]; QGQ83_29825 [WGT27818.1]; QGQ83_20740 [WGT26089.1]; QGQ83_16475 [WGT25269.1]; QGQ83_23005 [WGT26520.1]; QGQ83_23015 [WGT26522.1]; QGQ83_20505 [WGT26043.1]
GT4+GT2 (1): QGQ83_25960 [WGT27075.1]
GT5 (1): QGQ83_04965 (GlgA) [WGT29162.1]
GT9 (2): QGQ83_19260 (WaaC) [WGT25802.1]; QGQ83_19265 (WaaF) [WGT25803.1]
GT19 (1): QGQ83_08465 (LpxB) [WGT29824.1]
GT28 (1): QGQ83_24850 (MurG) [WGT26870.1]
GT30 (1): QGQ83_19105 (WaaA) [WGT25771.1]
GT35 (1): QGQ83_01680 [WGT28548.1]
GT51 (5): QGQ83_03260 (MtgA) [WGT28841.1]; QGQ83_23120 (MrcB) [WGT26543.1]; QGQ83_25110 (PbpC) [WGT26918.1]; QGQ83_15750 (PbpC) [WGT31370.1]; QGQ83_14200 [WGT30914.1]
GT73 (1): QGQ83_08620 [WGT29854.1]
GT83 (3): QGQ83_27100 (ArnT) [WGT27296.1]; QGQ83_16590 (ArnT) [WGT25292.1]; QGQ83_26725 (ArnT) [WGT27222.1]
GT104 (1): QGQ83_21200 (EarP) [WGT26175.1]
GT119 (1): QGQ83_24855 (FtsW) [WGT26871.1]
GT121 (1): QGQ83_19160 [WGT25782.1]
GTnc (4): QGQ83_25945 [WGT27072.1]; QGQ83_20735 [WGT26088.1]; QGQ83_19180 [WGT25786.1]; QGQ83_21705 [WGT26275.1]
GTnc+GT2 (1): QGQ83_25970 (fragment) [WGT27077.1]
PL1 (2): QGQ83_31635 [WGT28157.1]; QGQ83_32115 [WGT28252.1]
PL5 (1): QGQ83_24660 [WGT26832.1]
PL7 (1): QGQ83_13190 [WGT30722.1]
CE4 (1): QGQ83_12650 (PuuE) [WGT30619.1]
CE4+GH153 (1): QGQ83_11905 (PgaB) [WGT30478.1]
CE9 (1): QGQ83_30260 (NagA) [WGT27899.1]
CE11 (1): QGQ83_24820 (LpxC) [WGT26864.1]
AA10 (1): QGQ83_21560 [WGT26246.1]
AA10+CBM73 (1): QGQ83_08820 [WGT29891.1]
CBM5+CBM5 (1): QGQ83_22135 [WGT26357.1]
CBM48+GH13 (3): QGQ83_04940 (GlgX) [WGT29157.1]; QGQ83_21630 (GlgB) [WGT26260.1]; QGQ83_04960 (TreZ) [WGT29161.1]
CBM50 (4): QGQ83_23840 [WGT26677.1]; QGQ83_10645 (LysM) [WGT30235.1]; QGQ83_14570 [WGT30983.1]; QGQ83_02105 [WGT31295.1]